Corynebacterium-Pseudopelargi (paromita98/RECONSTRUCTION-OF-GENOME-SCALE-METABOLIC-MODEL): mevalonate pathway I
Organism: Corynebacterium pseudopelargi
4 reactions.

1. Acetyl-CoA:acetyl-CoA C-acetyltransferase, EC 2.3.1.16, 2.3.1.9
   2 Acetyl-CoA <=> CoA + Acetoacetyl-CoA  (cytosol)

2. Isopentenyl-diphosphate delta3-delta2-isomerase, EC 5.3.3.2
   Isopentenyldiphosphate <=> DMAPP  (cytosol)

3. butanoyl-CoA:acetyl-CoA C-butanoyltransferase, EC 2.3.1.16, 2.3.1.9
   Acetyl-CoA + Butyryl-CoA <=> CoA + 3-Oxohexanoyl-CoA  (cytosol)

4. Isopentenyl phosphate isomerase, EC 5.3.3.2
   Isopentenyl phosphate <=> DMAP  (cytosol)